MapMan bin: Protein translocation > chloroplast > inner envelope TIC translocation system > redox regulon complex > component Tic55
Species: Zostera marina
Database: MapMan bin assignment (PLAZA 5.0)
Identifier: 23.1.3.5.2
Parent bin: Protein translocation > chloroplast > inner envelope TIC translocation system > redox regulon complex

Genes assigned to this bin (4):
- Zosma03g06230
- Zosma480g00030
- Zosma480g00020
- Zosma03g06200
